Organism: Capnocytophaga canimorsus Cc5, genome GCF_000220625.1 (Bacteroidota); 11 of 11 orthologous groups of one pathway present.

- MurA, UDP-N-acetylglucosamine enolpyruvyl transferase (COG0766; EC 2.5.1.7): CCAN_RS06260 (WP_013997435.1, 436 aa)
  phosphoenolpyruvate + UDP-N-acetyl-alpha-D-glucosamine = UDP-N-acetyl-3-O-(1-carboxyvinyl)-alpha-D-glucosamine + phosphate
- MurB, UDP-N-acetylmuramate dehydrogenase (COG0812; 1.3.1.98): CCAN_RS09150 (WP_013998030.1, 336 aa)
  UDP-N-acetyl-alpha-D-muramate + NADP(+) = UDP-N-acetyl-3-O-(1-carboxyvinyl)-alpha-D-glucosamine + NADPH + H(+)
- MurC, UDP-N-acetylmuramate-alanine ligase (COG0773; EC 6.3.2.8): CCAN_RS03420 (WP_013996820.1, 454 aa), CCAN_RS10090 (WP_013998225.1, 453 aa)
  UDP-N-acetyl-alpha-D-muramate + L-alanine + ATP = UDP-N-acetyl-alpha-D-muramoyl-L-alanine + ADP + phosphate + H(+)
- MurD, UDP-N-acetylmuramoylalanine-D-glutamate ligase (COG0771; EC 6.3.2.9): CCAN_RS10065 (WP_013998220.1, 444 aa)
  UDP-N-acetyl-alpha-D-muramoyl-L-alanine + D-glutamate + ATP = UDP-N-acetyl-alpha-D-muramoyl-L-alanyl-D-glutamate + ADP + phosphate + H(+)
- MurE, UDP-N-acetylmuramyl tripeptide synthase (COG0769; EC 6.3.2.13): CCAN_RS10040 (WP_013998215.1, 483 aa)
  UDP-N-acetyl-alpha-D-muramoyl-L-alanyl-D-glutamate + meso-2,6-diaminopimelate + ATP = UDP-N-acetyl-alpha-D-muramoyl-L-alanyl-gamma-D-glutamyl-meso-2,6-diaminopimelate + ADP + phosphate + H(+)
- MurF, UDP-N-acetylmuramyl pentapeptide synthase (COG0770; EC 6.3.2.10): CCAN_RS01350 (WP_013996399.1, 426 aa)
  UDP-N-acetyl-alpha-D-muramoyl-L-alanyl-gamma-D-glutamyl-L-lysine + D-alanyl-D-alanine + ATP = UDP-N-acetyl-alpha-D-muramoyl-L-alanyl-gamma-D-glutamyl-L-lysyl-D-alanyl-D-alanine + ADP + phosphate + H(+)
- Rfe, UDP-N-acetylmuramyl pentapeptide phosphotransferase/UDP-N-acetylglucosamine-1-phosphate transferase (COG0472; EC 2.7.8.13): CCAN_RS10050 (WP_013998217.1, 404 aa)
  UDP-N-acetyl-alpha-D-muramoyl-L-alanyl-gamma-D-glutamyl-L-lysyl-D-alanyl-D-alanine + di-trans,octa-cis-undecaprenyl phosphate = Mur2Ac(oyl-L-Ala-gamma-D-Glu-L-Lys-D-Ala-D-Ala)-di-trans,octa-cis-undecaprenyl diphosphate + UMP
- MurG, UDP-N-acetylglucosamine:LPS N-acetylglucosamine transferase (COG0707; EC 2.4.1.227): CCAN_RS10075 (WP_013998222.1, 361 aa)
  Mur2Ac(oyl-L-Ala-gamma-D-Glu-L-Lys-D-Ala-D-Ala)-di-trans,octa-cis-undecaprenyl diphosphate + UDP-N-acetyl-alpha-D-glucosamine = beta-D-GlcNAc-(1->4)-Mur2Ac(oyl-L-Ala-gamma-D-Glu-L-Lys-D-Ala-D-Ala)-di-trans,octa-cis-undecaprenyl diphosphate + UDP + H(+)
- MurI, Glutamate racemase (COG0796; EC 5.1.1.3): CCAN_RS04335 (WP_013997018.1, 263 aa)
  L-glutamate = D-glutamate
- DdlA, D-alanine-D-alanine ligase (COG1181; EC 6.3.2.4): CCAN_RS06535 (WP_013997490.1, 325 aa)
  2 D-alanine + ATP = D-alanyl-D-alanine + ADP + phosphate + H(+)
- Alr, Alanine racemase (COG0787; EC 5.1.1.1): CCAN_RS05725 (WP_013997317.1, 379 aa)
  L-alanine = D-alanine

Pathway or system: Mureine biosynthesis.
